7,8-dihydroneopterin triphosphate biosynthesis in Nocardioides albertanoniae

Class: Cofactor biosynthesis. Proteins placed by automatic annotation (unreviewed entries).

Sub-pathway: 7,8-dihydroneopterin triphosphate from GTP
Step 1 of 1: GTP cyclohydrolase I (EC 3.5.4.16). Genes: folE (FB381_0448, A0A543A1W9)
  GTP + H2O = 7,8-dihydroneopterin 3'-triphosphate + formate + H(+) [RHEA:17473]
